Butanoate metabolism in Sphingobacterium deserti ACCC 05744
Subsystem of EMBL GEMs Sphingobacterium deserti ACCC 05744, a genome-scale metabolic model of Sphingobacterium deserti ACCC 05744. It holds 3 reactions and 3 genes.
The model file names no subsystems; reactions are grouped by the subsystem or pathway that their identifiers have in BiGG, VMH, KEGG or MetaCyc, so a group may be only a fragment of its pathway.

reaction | equation | compartment | EC | gene rule | PMID
Acetoin dehydrogenase | NAD+ + R Acetoin → H+ + NADH + Diacetyl | cytosol | 1.1.1.303 | WP_037496543.1 | -
Acetoin dehydrogenase | NADP+ + R Acetoin → H+ + NADPH + Diacetyl | cytosol | - | WP_037496543.1 | -
HCO3 equilibration reaction | CO2 + H2O ⇌ H+ + Bicarbonate | cytosol | 4.2.1.1 | WP_037498874.1 or WP_037498876.1 (can also be spontaneous) | -

Genes: WP_037496543.1, WP_037498874.1, WP_037498876.1